RNA processing > mRNA sequestration
Secale cereale, MapMan bin assignment (PLAZA 5.0)

Identifier: 16.8
Parent bin: RNA processing
Child terms with annotated genes: RNA processing > mRNA sequestration > mRNA endoribonuclease (G3BP) (7); RNA processing > mRNA sequestration > mRNA-binding regulatory factor (TZF) (13); RNA processing > mRNA sequestration > mRNA-binding regulatory factor (UBP1) (5); RNA processing > mRNA sequestration > mRNA-binding regulatory factor (RBP45/47) (12); RNA processing > mRNA sequestration > ribonuclease (TSN) (1)

RNA processing > mRNA sequestration > mRNA endoribonuclease (G3BP) (7):
- GWHGASIY007411
- GWHGASIY040617
- GWHGASIY039337
- GWHGASIY008584
- GWHGASIY009843
- GWHGASIY016444
- GWHGASIY016443

RNA processing > mRNA sequestration > mRNA-binding regulatory factor (TZF) (13):
- GWHGASIY006636
- GWHGASIY006635
- GWHGASIY007741
- GWHGASIY005223
- GWHGASIY005717
- GWHGASIY006638
- GWHGASIY018218
- GWHGASIY000743
- GWHGASIY025010
- GWHGASIY000738
- GWHGASIY004769
- GWHGASIY012791
- GWHGASIY013656

RNA processing > mRNA sequestration > mRNA-binding regulatory factor (UBP1) (5):
GWHGASIY007334, GWHGASIY007341, GWHGASIY019814, GWHGASIY020150, GWHGASIY020160

RNA processing > mRNA sequestration > mRNA-binding regulatory factor (RBP45/47) (12):
- GWHGASIY005187
- GWHGASIY008778
- GWHGASIY009091
- GWHGASIY009097
- GWHGASIY011128
- GWHGASIY011132
- GWHGASIY011388
- GWHGASIY026528
- GWHGASIY026547
- GWHGASIY031892
- GWHGASIY037712
- GWHGASIY039294

RNA processing > mRNA sequestration > ribonuclease (TSN) (1):
GWHGASIY018270
